Protein homeostasis > ubiquitin-proteasome system > 26S proteasome > 20S core particle > beta-type components
Calamus simplicifolius, MapMan bin assignment (PLAZA 5.0)

Identifier: 19.2.5.1.2
Parent bin: Protein homeostasis > ubiquitin-proteasome system > 26S proteasome > 20S core particle
Child terms with annotated genes: Protein homeostasis > ubiquitin-proteasome system > 26S proteasome > 20S core particle > beta-type components > component beta type-1 (2); Protein homeostasis > ubiquitin-proteasome system > 26S proteasome > 20S core particle > beta-type components > component beta type-2 (2); Protein homeostasis > ubiquitin-proteasome system > 26S proteasome > 20S core particle > beta-type components > component beta type-3 (5); Protein homeostasis > ubiquitin-proteasome system > 26S proteasome > 20S core particle > beta-type components > component beta type-4 (1); Protein homeostasis > ubiquitin-proteasome system > 26S proteasome > 20S core particle > beta-type components > component beta type-5 (3); Protein homeostasis > ubiquitin-proteasome system > 26S proteasome > 20S core particle > beta-type components > component beta type-6 (3); Protein homeostasis > ubiquitin-proteasome system > 26S proteasome > 20S core particle > beta-type components > component beta type-7 (2)

Protein homeostasis > ubiquitin-proteasome system > 26S proteasome > 20S core particle > beta-type components > component beta type-1 (2):
CALSI_Maker00034969, CALSI_Maker00039543

Protein homeostasis > ubiquitin-proteasome system > 26S proteasome > 20S core particle > beta-type components > component beta type-2 (2):
CALSI_Maker00044027 CALSI_Maker00048152

Protein homeostasis > ubiquitin-proteasome system > 26S proteasome > 20S core particle > beta-type components > component beta type-3 (5):
CALSI_Maker00000766, CALSI_Maker00005983, CALSI_Maker00005991, CALSI_Maker00037444, CALSI_Maker00037433

Protein homeostasis > ubiquitin-proteasome system > 26S proteasome > 20S core particle > beta-type components > component beta type-4 (1):
CALSI_Maker00021967

Protein homeostasis > ubiquitin-proteasome system > 26S proteasome > 20S core particle > beta-type components > component beta type-5 (3):
CALSI_Maker00003075, CALSI_Maker00004904, CALSI_Maker00011986

Protein homeostasis > ubiquitin-proteasome system > 26S proteasome > 20S core particle > beta-type components > component beta type-6 (3):
CALSI_Maker00000997, CALSI_Maker00014668, CALSI_Maker00019698

Protein homeostasis > ubiquitin-proteasome system > 26S proteasome > 20S core particle > beta-type components > component beta type-7 (2):
CALSI_Maker00024286 CALSI_Maker00043585
